microRNA family: miR-875-5p (seed AUACCUC)
Species: Macaca mulatta
Database: TargetScanHuman 8.0
Description: Members: mml-miR-875-5p UAUACCUCAGUUUUAUCAGGUG
Method: default predictions from seed matches in 3' UTRs; a lower score predicts stronger repression; sites lie in this species' sequence aligned to the human 3' UTR, and genes are matched by the human symbol

Cumulative weighted context++ score -0.4 or lower (9):
LIN7C NEGR1 RP11-366L20.2 SHOX2 TCF7L2 TGFB3 TMX1 USF2 YIPF4

Score from -0.4 to -0.2 (40):
- APPBP2 (amyloid beta precursor protein binding protein 2)
- B3GAT2 (beta-1,3-glucuronyltransferase 2)
- CCNY (cyclin Y)
- CMTM8 (CKLF like MARVEL transmembrane domain containing 8)
- CSNK1A1 (casein kinase 1 alpha 1)
- DDX50 (DExD-box helicase 50)
- DGKH (diacylglycerol kinase eta)
- DIXDC1 (DIX domain containing 1)
- EDA (ectodysplasin A)
- ELAVL4 (ELAV like RNA binding protein 4)
- EXOC5 (exocyst complex component 5)
- EYA1 (EYA transcriptional coactivator and phosphatase 1)
- FOXF1 (forkhead box F1)
- GNAQ (G protein subunit alpha q)
- IQSEC3 (IQ motif and Sec7 domain ArfGEF 3)
- ITGBL1 (integrin subunit beta like 1)
- ITPRID2 (ITPR interacting domain containing 2)
- JADE3 (jade family PHD finger 3)
- LDLRAD4 (low density lipoprotein receptor class A domain containing 4)
- LUC7L3 (LUC7 like 3 pre-mRNA splicing factor)
- MAP3K2 (mitogen-activated protein kinase kinase kinase 2)
- MYLIP (myosin regulatory light chain interacting protein)
- NCBP1 (nuclear cap binding protein subunit 1)
- PDE4D (phosphodiesterase 4D)
- PPM1E (protein phosphatase, Mg2+/Mn2+ dependent 1E)
- RETREG1 (reticulophagy regulator 1)
- REV1 (REV1 DNA directed polymerase)
- RP1-170O19.20
- RUNX1T1 (RUNX1 partner transcriptional co-repressor 1)
- SATB2 (SATB homeobox 2)
- SETD7 (SET domain containing 7, histone lysine methyltransferase)
- SOCS2 (suppressor of cytokine signaling 2)
- SP2 (Sp2 transcription factor)
- SRPK2 (SRSF protein kinase 2)
- STAG2 (STAG2 cohesin complex component)
- TMEM167A (transmembrane protein 167A)
- TOB2 (transducer of ERBB2, 2)
- TTC28 (tetratricopeptide repeat domain 28)
- UQCC1 (ubiquinol-cytochrome c reductase complex assembly factor 1)
- YLPM1 (YLP motif containing 1)

Score weaker than -0.2, or not scored (64):
- PSMD11 (proteasome 26S subunit, non-ATPase 11)
- SNX11 (sorting nexin 11)
- TASOR (transcription activation suppressor)
- C4H6orf62 (chromosome 4 C6orf62 homolog)
- CISD2 (CDGSH iron sulfur domain 2)
- BRWD3 (bromodomain and WD repeat domain containing 3)
- B3GALT5 (beta-1,3-galactosyltransferase 5)
- DCAF10 (DDB1 and CUL4 associated factor 10)
- VAPA (VAMP associated protein A)
- FRS2 (fibroblast growth factor receptor substrate 2)
- C1orf112
- PEG10 (paternally expressed 10)
- PACSIN1 (protein kinase C and casein kinase substrate in neurons 1)
- NUFIP2 (nuclear FMR1 interacting protein 2)
- PPIL2 (peptidylprolyl isomerase like 2)
- CTNNA2 (catenin alpha 2)
- CLOCK (clock circadian regulator)
- USP15 (ubiquitin specific peptidase 15)
- CHSY3 (chondroitin sulfate synthase 3)
- SLITRK3 (SLIT and NTRK like family member 3)
- ZNF652 (zinc finger protein 652)
- ATF6 (activating transcription factor 6)
- SLC45A4 (solute carrier family 45 member 4)
- METAP1D (methionyl aminopeptidase type 1D, mitochondrial)
- PDE7A (phosphodiesterase 7A)
- NCOA2 (nuclear receptor coactivator 2)
- AC002451.1
- ERBB4 (erb-b2 receptor tyrosine kinase 4)
- CNOT6L (CCR4-NOT transcription complex subunit 6 like)
- SH3GLB1 (SH3 domain containing GRB2 like, endophilin B1)
- GPCPD1 (glycerophosphocholine phosphodiesterase 1)
- PAPOLG (poly(A) polymerase gamma)
- ZSWIM6 (zinc finger SWIM-type containing 6)
- HNRNPA3 (heterogeneous nuclear ribonucleoprotein A3)
- GABBR2 (gamma-aminobutyric acid type B receptor subunit 2)
- STYX (serine/threonine/tyrosine interacting protein)
- GRID1 (glutamate ionotropic receptor delta type subunit 1)
- RC3H1 (ring finger and CCCH-type domains 1)
- CASKIN1 (CASK interacting protein 1)
- SEPTIN3 (septin 3)
- ASB7 (ankyrin repeat and SOCS box containing 7)
- NXPE3 (neurexophilin and PC-esterase domain family member 3)
- ZFHX3 (zinc finger homeobox 3)
- ZMIZ1 (zinc finger MIZ-type containing 1)
- RP11-111M22.2
- CECR2 (CECR2 histone acetyl-lysine reader)
- INSIG2 (insulin induced gene 2)
- ZBTB20 (zinc finger and BTB domain containing 20)
- DDX17 (DEAD-box helicase 17)
- VAMP1 (vesicle associated membrane protein 1)
- NEDD4L (NEDD4 like E3 ubiquitin protein ligase)
- PLXND1 (plexin D1)
- USP31 (ubiquitin specific peptidase 31)
- ZBTB10 (zinc finger and BTB domain containing 10)
- HDGFL3 (HDGF like 3)
- PITPNA (phosphatidylinositol transfer protein alpha)
- PDK3 (pyruvate dehydrogenase kinase 3)
- ZFAND5 (zinc finger AN1-type containing 5)
- FTO (FTO alpha-ketoglutarate dependent dioxygenase)
- NFIA (nuclear factor I A)
- ARL4C (ADP ribosylation factor like GTPase 4C)
- HIPK2 (homeodomain interacting protein kinase 2)
- WNK3 (WNK lysine deficient protein kinase 3)
- AC006372.1
